2-deoxy-D-ribose 1-phosphate degradation in Streptococcus acidominimus

Class: Carbohydrate degradation. Proteins placed by automatic annotation (unreviewed entries).

Sub-pathway: D-glyceraldehyde 3-phosphate and acetaldehyde from 2-deoxy-alpha-D-ribose 1-phosphate
Step 2 of 2: deoxyribose-phosphate aldolase (EC 4.1.2.4). Genes: deoC (BU200_00630, A0A1Q8EG11)
  2-deoxy-D-ribose 5-phosphate = D-glyceraldehyde 3-phosphate + acetaldehyde [RHEA:12821]
